One subsystem of Gut microbiome atlas model msp_0885, a genome-scale metabolic model of unclassified Roseburia (metagenomic species pangenome msp_0885): 3 reactions.
The model file names no subsystems; reactions are grouped by the subsystem or pathway that their identifiers have in BiGG, VMH, KEGG or MetaCyc, so a group may be only a fragment of its pathway.

1. chorismate:L-glutamine aminotransferase, EC 2.6.1.85
   L-Glutamine + Chorismate -> L-Glutamate + ADC  (cytosol)

2. Tetrahydrofolate:L-glutamate gamma-ligase (ADP-forming), EC 6.3.2.17
   ATP + L-Glutamate + Tetrahydrofolate -> ADP + Phosphate + H+ + THF-L-glutamate  (cytosol)

3. 7,8-dihydropteroate:L-glutamate ligase (ADP-forming), EC 6.3.2.12, 6.3.2.17
   ATP + L-Glutamate + Dihydropteroate -> ADP + Phosphate + H+ + Dihydrofolate  (cytosol)

Subsystem: Folate biosynthesis